D-ribose degradation in Thermosipho atlanticus DSM 15807

Class: Carbohydrate metabolism. Proteins placed by automatic annotation (unreviewed entries).

Sub-pathway: D-ribose 5-phosphate from beta-D-ribopyranose
Step 1 of 2: D-ribose pyranase (EC 5.4.99.62). Genes: rbsD (SAMN02745199_1593, A0A1M5U1H3)
  beta-D-ribopyranose = beta-D-ribofuranose [RHEA:25432]
Step 2 of 2: ribokinase (EC 2.7.1.15). Genes: rbsK (SAMN02745199_1598, A0A1M5U1Y5)
  D-ribose + ATP = D-ribose 5-phosphate + ADP + H(+) [RHEA:13697]
